# Chromatin organisation > histone chaperone activities > CAF1 histone chaperone complex

Organism: Schrenkiella parvula
Source: MapMan bin assignment (PLAZA 5.0)

Chromatin organisation > histone chaperone activities > CAF1 histone chaperone complex > component CAF1a/FAS1 (1):
- Sp5g20320

Chromatin organisation > histone chaperone activities > CAF1 histone chaperone complex > component CAF1b/FAS2 (1):
- Sp2g27690

Chromatin organisation > histone chaperone activities > CAF1 histone chaperone complex > component CAF1c/MSI (3):
- Sp3g32900
- Sp3g29950
- Sp6g19890

Identifier: 12.2.1
Parent bin: Chromatin organisation > histone chaperone activities
Child terms with annotated genes: Chromatin organisation > histone chaperone activities > CAF1 histone chaperone complex > component CAF1a/FAS1 (1); Chromatin organisation > histone chaperone activities > CAF1 histone chaperone complex > component CAF1b/FAS2 (1); Chromatin organisation > histone chaperone activities > CAF1 histone chaperone complex > component CAF1c/MSI (3)
